A KEGG organism pathway
Organism: Komagataeibacter xylinus (Prokaryotes > Bacteria > Alphaproteobacteria > Komagataeibacter)
Derived from the reference map by orthology, which does not show that the pathway is active here.

Reactions:
* 1-Acyl-sn-glycerol 3-phosphate => Phosphatidate. Phosphatidate + CoA <=> 1-Acyl-sn-glycerol 3-phosphate + Acyl-CoA (R02241, EC 2.3.1.51). Catalysed by 1-acyl-sn-glycerol-3-phosphate acyltransferase: H845_2141.
* Glycerol => sn-Glycerol 3-phosphate. ATP + Glycerol <=> ADP + sn-Glycerol 3-phosphate (R00847, EC 2.7.1.30). Catalysed by glycerol kinase: H845_1240.
* Acyl phosphate + sn-Glycerol 3-phosphate => 1-Acyl-sn-glycerol 3-phosphate. Acyl phosphate + sn-Glycerol 3-phosphate <=> 1-Acyl-sn-glycerol 3-phosphate + Orthophosphate (R12241, EC 2.3.1.275). Catalysed by acyl phosphate:glycerol-3-phosphate acyltransferase: H845_2487.
* D-Glyceraldehyde <=> D-Glycerate. D-Glyceraldehyde + NAD+ + H2O <=> D-Glycerate + NADH + H+ (R01752, EC 1.2.1.3). Catalysed by aldehyde dehydrogenase (NAD+): H845_1157.
* D-Glycerate => 2-Phospho-D-glycerate. D-Glycerate + ATP <=> 2-Phospho-D-glycerate + ADP (R08572, EC 2.7.1.165). Catalysed by glycerate 2-kinase: H845_411.
* Acyl-[acyl-carrier protein] => Acyl phosphate. Acyl-[acyl-carrier protein] + Orthophosphate <=> Acyl phosphate + Acyl-carrier protein (R12240, EC 2.3.1.274). Catalysed by phosphate acyltransferase: H845_2080.

This pathway is Glycerolipid metabolism - Komagataeibacter xylinus.
KEGG pathway gxl00561
Class: Metabolism > Lipid metabolism
